One subsystem of EMBL GEMs Desulfurobacterium thermolithotrophum DSM 11699, a genome-scale metabolic model of Desulfurobacterium thermolithotrophum DSM 11699: 6 reactions and 7 genes.
The model file names no subsystems; reactions are grouped by the subsystem or pathway that their identifiers have in BiGG, VMH, KEGG or MetaCyc, so a group may be only a fragment of its pathway.

- L-Alanine ⇌ D-Alanine in the cytosol. Alanine racemase (EC 5.1.1.1), encoded by WP_013638575.1.
- 2-Oxoglutarate + L-Alanine ⇌ L-Glutamate + Pyruvate in the cytosol. L-alanine transaminase (EC 2.6.1.2), encoded by WP_013637723.1.
- 2-Oxoglutarate + L-Aspartate ⇌ L-Glutamate + Oxaloacetate in the cytosol. Aspartate transaminase (EC 2.6.1.1), encoded by WP_013638361.1 or WP_013638704.1.
- L-Alanine + Oxaloacetate ⇌ L-Aspartate + Pyruvate in the cytosol. E L-alanine-alpha-keto acid aminotransferase (EC 2.6.1.12), encoded by WP_013637716.1.
- L-Aspartate + H2O + O2 → Hydrogen peroxide + Ammonium + Oxaloacetate in the cytosol. L-aspartate oxidase (EC 1.4.3.2), encoded by WP_013637941.1.
- L-Aspartate → Fumarate + Ammonium in the cytosol. L-aspartase (EC 4.3.1.1), encoded by WP_013637760.1.

Subsystem: Alanine and Aspartate Metabolism